Lipoprotein biosynthesis (signal peptide cleavage) in Bifidobacterium apri

Class: Protein modification. Proteins placed by automatic annotation (unreviewed entries).

Other members. Genes: lspA (DSM100238_0216, A0A6A2W378)
